Triacylglycerol biosynthesis in Streptomyces aquilus

Class: Glycerolipid metabolism. Proteins placed by automatic annotation (unreviewed entries).

Member: diacylglycerol O-acyltransferase (EC 2.3.1.20). Genes: EJC51_40395 (A0A3S9IBS5)
  an acyl-CoA + a 1,2-diacyl-sn-glycerol = a triacyl-sn-glycerol + CoA [RHEA:10868]
